Organism: Ceratophyllum demersum
Source: MapMan bin assignment (PLAZA 5.0)

Genes assigned to this bin (1):
- CDE12G0417

MapMan bin: Protein biosynthesis > organelle machinery > plastidial ribosome > large ribosomal subunit proteome > component psRPL19
Identifier: 17.7.2.1.17
Parent bin: Protein biosynthesis > organelle machinery > plastidial ribosome > large ribosomal subunit proteome
